Oxidoreductases: oxidizing metal ions (EC 1.16) in the metabolic network seed_Seed208964_1 of Pseudomonas aeruginosa (strain ATCC 15692 / DSM 22644 / CIP 104116 / JCM 14847 / LMG 12228 / 1C / PRS 101 / PAO1)

- cob(II)yrinic acid-a,c-diamide:FMN oxidoreductase (rxn11650): FMNH2 + 2 Cob(II)yrinate diamide <=> FMN + 2 Cob(I)yrinate diamide [cytoplasm]. Genes: peg.1275. EC 1.16.8.1
- Fe(II):oxygen oxidoreductase (rxn00056): 4 Fe(2+) + 4 H(+) + O2 <=> 4 Fe(3+) + 2 H2O [cytoplasm]. Genes: peg.963. EC 1.16.3.1
